Organism: Sulfitobacter indolifex DSM 14862, genome GCF_022788655.1 (Alphaproteobacteria); 1 of 1 orthologous groups of one pathway present.

- Eda, 2-keto-3-deoxy-6-phosphogluconate aldolase (COG0800; EC 4.1.2.14): DSM14862_RS13160 (WP_007117750.1, 217 aa)
  2-dehydro-3-deoxy-6-phospho-D-gluconate = D-glyceraldehyde 3-phosphate + pyruvate

Pathway or system: Entner-Doudoroff pathway.
